# Secondary Metabolites: Glyoxylate Cycle (SMP0448827)

Organism: Cedecea davisae DSM 4568
Category: Metabolite Pathway / Metabolic
Propagated by homology from SMP0000983

## Description
The glyoxylate cycle starts with the interaction of Acetyl-Coa with a water molecule and Oxalacetic acid interact through a Citrate synthase resulting in a release of a coenzyme a and citric acid. The citric acid gets dehydrated through a citrate hydro-lyase resulting in the release of a water molecule and cis-Aconitic acid. The cis-Aconitic acid is then hydrated in an reversible reaction through an aconitate hydratase resulting in an Isocitric acid. The isocitric acid then interacts in a reversible reaction through isocitrate lyase resulting in the release of a succinic acid and a glyoxylic acid. The glyoxylic acid then reacts in a reversible reaction with an acetyl-coa, and a water molecule in a reversible reaction, resulting in a release of a coenzyme A, a hydrogen ion and an L-malic acid. The L-malic acid interacts in a reversible reaction through a NAD driven malate dehydrogenase resulting in the release of NADH, a hydrogen ion and an Oxalacetic acid.

## Proteins
3-isopropylmalate dehydratase large subunit

## Genes in the diagram
HMPREF0201_02523, HMPREF0201_01920, leuC, HMPREF0201_03722, HMPREF0201_00039

## Compounds and other labels in the diagram
Acetyl-CoA; cis-Aconitic acid; Citric acid; Coenzyme A; Glyoxylic acid; Hydrogen Ion; Hydroxypropanedioic acid; Isocitric acid; L-Malic acid; Magnesium; Malate ; NAD; NADH; Oxalacetic acid; Protein; Succinic acid; trans-Aconitic acid; Water

## Reactions among these elements
1. Glyoxylic acid + Water + Acetyl-CoA => Coenzyme A + Hydrogen Ion + L-Malic acid; enzyme: Malate synthase
2. Oxalacetic acid => Citric acid
3. cis-Aconitic acid => trans-Aconitic acid